2-deoxy-D-ribose 1-phosphate degradation in Cytobacillus kochii

Class: Carbohydrate degradation. Proteins placed by automatic annotation (unreviewed entries).

Sub-pathway: D-glyceraldehyde 3-phosphate and acetaldehyde from 2-deoxy-alpha-D-ribose 1-phosphate
Step 2 of 2: deoxyribose-phosphate aldolase (EC 4.1.2.4). Genes: deoC (CKF48_17600, A0A248TLF0)
  2-deoxy-D-ribose 5-phosphate = D-glyceraldehyde 3-phosphate + acetaldehyde [RHEA:12821]
